A KEGG organism pathway
Organism: Acidiferrobacter sp. SPIII_3 (Prokaryotes > Bacteria > other Gammaproteobacteria > Acidiferrobacter)
Derived from the reference map by orthology, which does not show that the pathway is active here.

Reaction sequence 1:
1) D-Glucose 1-phosphate => ADP-glucose. ATP + D-Glucose 1-phosphate <=> Diphosphate + ADP-glucose (R00948, EC 2.7.7.27). Catalysed by glucose-1-phosphate adenylyltransferase: glgC (C4901_05930).
2) ADP-glucose => Amylose. ADP-glucose + Amylose <=> ADP + Amylose (R02421, EC 2.4.1.21). Catalysed by starch synthase: C4901_05900.
3) Amylose <=> Starch (R02110, EC 2.4.1.18). Catalysed by 1,4-alpha-glucan branching enzyme: C4901_05980, C4901_06035.
4) Starch => Maltodextrin. Starch + n H2O <=> (n+1) Maltodextrin (R11261, EC 3.2.1.68). Catalysed by isoamylase: glgX (C4901_06055).
5) Maltodextrin <=> 1-alpha-D-[(1->4)-alpha-D-Glucosyl](n-1)-alpha-D-glucopyranoside (R01824, EC 5.4.99.15). Catalysed by (1->4)-alpha-D-glucan 1-alpha-D-glucosylmutase: treY (C4901_06065).
6) 1-alpha-D-[(1->4)-alpha-D-Glucosyl](n-1)-alpha-D-glucopyranoside => alpha,alpha-Trehalose. 1-alpha-D-[(1->4)-alpha-D-Glucosyl](n-1)-alpha-D-glucopyranoside + H2O <=> alpha,alpha-Trehalose + Maltodextrin (R11256, EC 3.2.1.141). Catalysed by maltooligosyltrehalose trehalohydrolase: treZ (C4901_06060).

Reaction sequence 2:
1) Starch => D-Glucose 1-phosphate. Starch + Orthophosphate <=> Amylose + D-Glucose 1-phosphate (R02111, EC 2.4.1.1). Catalysed by glycogen phosphorylase: C4901_05975; 4-alpha-glucanotransferase: malQ (C4901_05940), treY.
2) D-Glucose 1-phosphate <=> D-Glucose 6-phosphate (R08639, EC 5.4.2.2). Catalysed by phosphomannomutase / phosphoglucomutase: C4901_04005.

Further reactions:
D-Glucose 1-phosphate => UDP-glucose. UTP + D-Glucose 1-phosphate <=> Diphosphate + UDP-glucose (R00289, EC 2.7.7.9). Catalysed by UTP--glucose-1-phosphate uridylyltransferase: galU (C4901_11955).
D-Glucose => D-Glucose 6-phosphate. ATP + D-Glucose <=> ADP + D-Glucose 6-phosphate (R00299, EC 2.7.1.2). Catalysed by glucokinase: glk (C4901_05915).
D-Glucose 6-phosphate <=> D-Fructose 6-phosphate (R00771, EC 5.3.1.9). Catalysed by glucose-6-phosphate isomerase: C4901_05925.
UDP-glucose + D-Glucose 6-phosphate => alpha,alpha'-Trehalose 6-phosphate. UDP-glucose + alpha-D-Glucose 6-phosphate <=> UDP + alpha,alpha'-Trehalose 6-phosphate (R02737, EC 2.4.1.15). Catalysed by trehalose 6-phosphate synthase/phosphatase: C4901_08080.
alpha,alpha'-Trehalose 6-phosphate => alpha,alpha-Trehalose. alpha,alpha'-Trehalose 6-phosphate + H2O <=> alpha,alpha-Trehalose + Orthophosphate (R02778, EC 3.1.3.12). Catalysed by trehalose 6-phosphate phosphatase: C4901_08090; trehalose 6-phosphate synthase/phosphatase: C4901_08080.
alpha-Maltose 1-phosphate => Amylose. alpha-Maltose 1-phosphate + Amylose(n) <=> Orthophosphate + Amylose(n+2) (R09994, EC 2.4.99.16). Catalysed by starch synthase (maltosyl-transferring): C4901_06040.
Starch => D-Glucose. Starch + H2O <=> D-Glucose + Starch (R01790, EC 3.2.1.3). Catalysed by glucoamylase: C4901_05630, C4901_07270, C4901_09820.
Starch <=> Dextrin + Maltose (R02112, EC 3.2.1.1). Catalysed by maltose alpha-D-glucosyltransferase / alpha-amylase: treS (C4901_06045).
Maltose <=> alpha,alpha-Trehalose (R01557, EC 5.4.99.16). Catalysed by maltose alpha-D-glucosyltransferase / alpha-amylase: treS.
Maltose => D-Glucose + Amylose. Amylose + n D-Glucose <=> n Maltose (R05196, EC 2.4.1.25). Catalysed by 4-alpha-glucanotransferase: malQ, treY.
Dextrin => D-Glucose. Dextrin + H2O <=> D-Glucose + Dextrin (R01791, EC 3.2.1.3). Catalysed by glucoamylase: C4901_05630, C4901_07270, C4901_09820.
Maltodextrin => Maltose. Maltodextrin + H2O <=> Maltose (R11262, EC 3.2.1.1). Catalysed by maltose alpha-D-glucosyltransferase / alpha-amylase: treS.
D-Fructose => D-Fructose 6-phosphate. ATP + D-Fructose <=> ADP + D-Fructose 6-phosphate (R00760, EC 2.7.1.4). Catalysed by fructokinase: C4901_04270.
UDP-glucose => Cellulose. UDP-glucose + Cellulose <=> UDP + Cellulose (R02889, EC 2.4.1.12). Catalysed by cellulose synthase (UDP-forming): bcsA (C4901_13500).

The pathway described above: Starch and sucrose metabolism - Acidiferrobacter sp. SPIII_3
KEGG pathway acii00500
Class: Metabolism > Carbohydrate metabolism

Modules complete in this genome:
Trehalose biosynthesis, D-glucose-1P => trehalose (M00565)
Glycogen biosynthesis, glucose-1P => glycogen/starch (M00854)
